Reactions with no subsystem in Janthinobacterium sp. B9-8 (part 1 of 2)
Subsystem of KBase model GCF_000969645.2, a genome-scale metabolic model of Janthinobacterium sp. B9-8. It holds 214 reactions and 191 genes.

1. FACOAL160(ISO), EC 6.2.1.3
   ATP + CoA + fa6 => PPi + AMP + fa6coa  (cytosol)
   Genes: VN23_RS00685 and VN23_RS04400

2. isohexadecanoyl-1-acylglycerol-3-phosphate O-acyltransferase, EC 2.3.1.51
   fa6coa + 1-isohexadecanoyl-sn-glycerol 3-phosphate => CoA + H+ + 1,2-diisohexadecanoyl-sn-glycerol 3-phosphate  (cytosol)
   Genes: VN23_RS20730 and VN23_RS19195 and VN23_RS11300 and VN23_RS15395 and VN23_RS05315

3. isohexadecanoyl-phosphatidate cytidylyltransferase, EC 2.7.7.41
   CTP + 1,2-diisohexadecanoyl-sn-glycerol 3-phosphate <=> PPi + H+ + CDP-1,2-diisohexadecanoylglycerol  (cytosol)
   Genes: VN23_RS05935 and VN23_RS05320

4. isohexadecanoyl-CDPdiacylglycerol-serine O-phosphatidyltransferase, EC 2.7.8.8
   L-Serine + CDP-1,2-diisohexadecanoylglycerol => CMP + 2 H+ + Diisohexadecanoylphosphatidylserine  (cytosol)
   Genes: VN23_RS16385 and VN23_RS19280

5. isohexadecanoyl-phosphatidylserine decarboxylase, EC 4.1.1.65
   2 H+ + Diisohexadecanoylphosphatidylserine <=> CO2 + Diisohexadecanoylphosphatidylethanolamine  (cytosol)
   Genes: VN23_RS19285

6. isohexadecanoyl-CDPdiacylglycerol:sn-glycerol-3-phosphate 3-phosphatidyltransferase, EC 2.7.8.5
   Glycerol-3-phosphate + CDP-1,2-diisohexadecanoylglycerol <=> CMP + Diisohexadecanoylphosphatidylglycerophosphate  (cytosol)
   Genes: VN23_RS05325 and VN23_RS06050

7. isohexadecanoyl-Phosphatidylglycerophosphate phosphohydrolase, EC 3.1.3.27
   H2O + Diisohexadecanoylphosphatidylglycerophosphate => Phosphate + H+ + Diisohexadecanoylphosphatidylglycerol  (cytosol)
   Genes: VN23_RS07070

8. isohexadecanoyl-cardiolipin synthase
   2 Diisohexadecanoylphosphatidylglycerol <=> Glycerol + Isohexadecanoylcardiolipin (B. subtilis)  (cytosol)
   Genes: VN23_RS05230

9. stearoyl-cardiolipin synthase
   2 Phosphatidylglycerol dioctadecanoyl <=> Glycerol + Stearoylcardiolipin (B. subtilis)  (cytosol)
   Genes: VN23_RS05230

10. isoheptadecanoyl-cardiolipin synthase
   2 Diisoheptadecanoylphosphatidylglycerol <=> Glycerol + Isoheptadecanoylcardiolipin (B. subtilis)  (cytosol)
   Genes: VN23_RS05230

11. anteisoheptadecanoyl-cardiolipin synthase
   2 Dianteisoheptadecanoylphosphatidylglycerol <=> Glycerol + Anteisoheptadecanoylcardiolipin (B. subtilis)  (cytosol)
   Genes: VN23_RS05230

12. myristoyl-cardiolipin synthase
   2 Phosphatidylglycerol ditetradecanoyl <=> Glycerol + Myristoylcardiolipin (B. subtilis)  (cytosol)
   Genes: VN23_RS05230

13. isopentadecanoyl-cardiolipin synthase
   2 Diisopentadecanoylphosphatidylglycerol <=> Glycerol + Isopentadecanoylcardiolipin (B. subtilis)  (cytosol)
   Genes: VN23_RS05230

14. palmitoyl-cardiolipin synthase
   2 Phosphatidylglycerol dihexadecanoyl <=> Glycerol + Palmitoylcardiolipin (B. subtilis)  (cytosol)
   Genes: VN23_RS05230

15. isotetradecanoyl-cardiolipin synthase
   2 Diisotetradecanoylphosphatidylglycerol <=> Glycerol + Isotetradecanoylcardiolipin (B. subtilis)  (cytosol)
   Genes: VN23_RS05230

16. anteisopentadecanoyl-cardiolipin synthase
   2 Dianteisopentadecanoylphosphatidylglycerol <=> Glycerol + Anteisopentadecanoylcardiolipin (B. subtilis)  (cytosol)
   Genes: VN23_RS05230

17. GramNegativeBiomass auto biomass
   35.5403 H2O + 40.1102 ATP + 0.00309647 NAD + 0.00309647 NADP + 0.00309647 CoA + 0.00309647 FAD + 0.00309647 Pyridoxal phosphate + 0.00309647 S-Adenosyl-L-methionine + 0.219088 L-Glutamate + 0.00309647 Heme + 0.00309647 Mn2+ + 0.50987 Glycine + 0.00309647 Zn2+ + 0.427934 L-Alanine + 0.135407 GTP + 0.285438 L-Lysine + 0.200831 L-Aspartate + 0.00309647 GSH + 0.00309647 Sulfate + 0.246697 L-Arginine + 0.0841036 CTP + 0.219088 L-Glutamine + 0.179456 L-Serine + 0.00309647 TPP + 0.00309647 Cu2+ + 0.127801 L-Methionine + 0.0908319 UTP + 0.00309647 Ca2+ + 0.0472019 L-Tryptophan + 0.154519 L-Phenylalanine + 0.120677 L-Tyrosine + 0.0761465 L-Cysteine + 0.00309647 Tetrahydrofolate + 0.00309647 Cl- + 0.375389 L-Leucine + 0.0164374 dATP + 0.00309647 Putrescine + 0.0792636 L-Histidine + 0.184355 L-Proline + 0.200831 L-Asparagine + 0.00309647 Co2+ + 0.352233 L-Valine + 0.211073 L-Threonine + 0.00309647 Calomide + 0.00309647 10-Formyltetrahydrofolate + 0.00309647 K+ + 0.00309647 Riboflavin + 0.0156043 dGTP + 0.00309647 Mg + 0.00309647 Spermidine + 0.241799 L-Isoleucine + 0.00309647 5-Methyltetrahydrofolate + 0.0156043 dCTP + 0.0164374 TTP + 0.00309647 Siroheme + 0.0250106 Bactoprenyl diphosphate + 0.00309647 Fe2+ + 0.00309647 fe3 + 0.00309647 ACP + 0.00309647 2-Demethylmenaquinone 8 + 0.0250106 core oligosaccharide lipid A + 0.00309647 Menaquinone 8 + 0.010648 phosphatidylethanolamine dioctadecanoyl + 0.010648 Phosphatidylglycerol dioctadecanoyl + 0.00309647 Ubiquinone-8 + 0.0250106 Peptidoglycan polymer (n subunits) + 0.010648 Diisoheptadecanoylphosphatidylethanolamine + 0.010648 Dianteisoheptadecanoylphosphatidylethanolamine + 0.010648 Diisoheptadecanoylphosphatidylglycerol + 0.010648 Dianteisoheptadecanoylphosphatidylglycerol + 0.010648 Stearoylcardiolipin (B. subtilis) + 0.010648 Isoheptadecanoylcardiolipin (B. subtilis) + 0.010648 Anteisoheptadecanoylcardiolipin (B. subtilis) + Protein biosynthesis + DNA replication + RNA transcription => 40 ADP + 39.9969 Phosphate + 0.484602 PPi + 40 H+ + 0.00309647 Dimethylbenzimidazole + 0.00309647 Cobinamide + Biomass + 0.00309647 apo-ACP + 0.0250106 Peptidoglycan polymer (n-1 subunits)  (cytosol)

18. Peptidoglycan subunit synthesis
   Undecaprenyl-diphospho-N-acetylmuramoyl--N-acetylglucosamine-L-ala-D-glu-meso-2-6-diaminopimeloyl-D-ala-D-ala + Peptidoglycan polymer (n-1 subunits) <=> Bactoprenyl diphosphate + Peptidoglycan polymer (n subunits)  (cytosol)
   Genes: VN23_RS13830 and VN23_RS19220

19. isohexadecanoyl-Diacylglycerol kinase, EC 2.7.1.107
   ATP + 1,2-Diisohexadecanoyl-sn-glycerol <=> ADP + 1,2-diisohexadecanoyl-sn-glycerol 3-phosphate  (cytosol)
   Genes: VN23_RS17360

20. isohexadecanoyl-glycerol-3-phosphate O-acyltransferase, EC 2.3.1.15
   Glycerol-3-phosphate + fa6coa => CoA + 1-isohexadecanoyl-sn-glycerol 3-phosphate  (cytosol)
   Genes: VN23_RS14930 and VN23_RS03065

21. 14-methyl-pentadecanoyl-ACP:[acyl-carrier-protein] transferase, EC 2.3.1.0
   CoA + 2 H+ + 14-methyl-pentadecanoyl-ACP <=> fa6coa + ACP  (cytosol)
   Genes: VN23_RS14920

22. [Acyl-carrier-protein] acetyltransferase
   CoA + Myristoyl-ACP <=> Myristoyl-CoA + ACP  (cytosol)
   Genes: VN23_RS14920

23. myristoyl-glycerol-3-phosphate O-acyltransferase, EC 2.3.1.15
   Glycerol-3-phosphate + Myristoyl-CoA => CoA + 1-tetradecanoyl-sn-glycerol 3-phosphate  (cytosol)
   Genes: VN23_RS14930 and VN23_RS03065

24. myristoyl-1-acylglycerol-3-phosphate O-acyltransferase, EC 2.3.1.51
   H+ + Myristoyl-CoA + 1-tetradecanoyl-sn-glycerol 3-phosphate => CoA + 1,2-ditetradecanoyl-sn-glycerol 3-phosphate  (cytosol)
   Genes: VN23_RS20730 and VN23_RS19195 and VN23_RS11300 and VN23_RS15395 and VN23_RS05315

25. stearyl-ACP:[acyl-carrier-protein] transferase, EC 2.3.1.3
   CoA + H+ + Octodecanoyl-ACP <=> strcoa + ACP  (cytosol)
   Genes: VN23_RS14920

26. stearoyl-1-acylglycerol-3-phosphate O-acyltransferase, EC 2.3.1.51
   H+ + strcoa + 1-octadecanoyl-sn-glycerol 3-phosphate => CoA + 1,2-dioctadecanoyl-sn-glycerol 3-phosphate  (cytosol)
   Genes: VN23_RS20730 and VN23_RS19195 and VN23_RS11300 and VN23_RS15395 and VN23_RS05315

27. 13-methyl-tetra-decanoyl-ACP:[acyl-carrier-protein] transferase, EC 2.3.1.0
   CoA + 2 H+ + 13-methyl-tetra-decanoyl-ACP <=> fa3coa + ACP  (cytosol)
   Genes: VN23_RS14920

28. isopentadecanoyl-glycerol-3-phosphate O-acyltransferase, EC 2.3.1.15
   Glycerol-3-phosphate + fa3coa => CoA + 1-isopentadecanoyl-sn-glycerol 3-phosphate  (cytosol)
   Genes: VN23_RS14930 and VN23_RS03065

29. isopentadecanoyl-1-acylglycerol-3-phosphate O-acyltransferase, EC 2.3.1.51
   fa3coa + 1-isopentadecanoyl-sn-glycerol 3-phosphate => CoA + H+ + 1,2-diisopentadecanoyl-sn-glycerol 3-phosphate  (cytosol)
   Genes: VN23_RS20730 and VN23_RS19195 and VN23_RS11300 and VN23_RS15395 and VN23_RS05315

30. isopentadecanoyl-Diacylglycerol kinase, EC 2.7.1.107
   ATP + 1,2-Diisopentadecanoyl-sn-glycerol <=> ADP + 1,2-diisopentadecanoyl-sn-glycerol 3-phosphate  (cytosol)
   Genes: VN23_RS17360

31. isopentadecanoyl-phosphatidate cytidylyltransferase, EC 2.7.7.41
   CTP + 1,2-diisopentadecanoyl-sn-glycerol 3-phosphate <=> PPi + H+ + CDP-1,2-diisopentadecanoylglycerol  (cytosol)
   Genes: VN23_RS05935 and VN23_RS05320

32. isopentadecanoyl-CDPdiacylglycerol:sn-glycerol-3-phosphate 3-phosphatidyltransferase, EC 2.7.8.5
   Glycerol-3-phosphate + CDP-1,2-diisopentadecanoylglycerol <=> CMP + Diisopentadecanoylphosphatidylglycerophosphate  (cytosol)
   Genes: VN23_RS05325 and VN23_RS06050

33. isopentadecanoyl-Phosphatidylglycerophosphate phosphohydrolase, EC 3.1.3.27
   H2O + Diisopentadecanoylphosphatidylglycerophosphate => Phosphate + H+ + Diisopentadecanoylphosphatidylglycerol  (cytosol)
   Genes: VN23_RS07070

34. isopentadecanoyl-CDPdiacylglycerol-serine O-phosphatidyltransferase, EC 2.7.8.8
   L-Serine + CDP-1,2-diisopentadecanoylglycerol => CMP + 2 H+ + Diisopentadecanoylphosphatidylserine  (cytosol)
   Genes: VN23_RS16385 and VN23_RS19280

35. isopentadecanoyl-phosphatidylserine decarboxylase, EC 4.1.1.65
   2 H+ + Diisopentadecanoylphosphatidylserine <=> CO2 + Diisopentadecanoylphosphatidylethanolamine  (cytosol)
   Genes: VN23_RS19285

36. 2-methylbutanoyl-CoA:[acyl-carrier-protein] transferase, EC 2.3.1.0
   2-Methylbutyryl-CoA + ACP <=> CoA + H+ + 2-methylbutyryl-ACP  (cytosol)
   Genes: VN23_RS14920

37. 4-methyl-3-oxo-hexanoyl-ACP:malonyl-[acyl-carrier-protein] C-acyltransferase (decarboxylating), EC 2.3.1.0
   Malonyl-acyl-carrierprotein- + 2-methylbutyryl-ACP => CO2 + ACP + 4-methyl-3-oxo-hexanoyl-ACP  (cytosol)
   Genes: VN23_RS14905 and VN23_RS14925

38. 2-methylpropionyl-CoA:[acyl-carrier-protein] transferase, EC 2.3.1.0
   Isobutyryl-CoA + ACP <=> CoA + H+ + isobutyryl-ACP  (cytosol)
   Genes: VN23_RS14920

39. 2-methylpropionyl-ACP:malonyl-[acyl-carrier-protein] C-acyltransferase (decarboxylating), EC 2.3.1.0
   Malonyl-acyl-carrierprotein- + isobutyryl-ACP => CO2 + ACP + 4-methyl-3-oxo-pentanoyl-ACP  (cytosol)
   Genes: VN23_RS14905 and VN23_RS14925

40. 14-methyl-hexa-decanoyl-ACP:[acyl-carrier-protein] transferase, EC 2.3.1.0
   CoA + 2 H+ + 14-methyl-hexa-decanoyl-ACP <=> fa12coa + ACP  (cytosol)
   Genes: VN23_RS14920

41. anteisoheptadecanoyl-1-acylglycerol-3-phosphate O-acyltransferase, EC 2.3.1.51
   fa12coa + 1-anteisoheptadecanoyl-sn-glycerol 3-phosphate => CoA + H+ + 1,2-dianteisoheptadecanoyl-sn-glycerol 3-phosphate  (cytosol)
   Genes: VN23_RS20730 and VN23_RS19195 and VN23_RS11300 and VN23_RS15395 and VN23_RS05315

42. anteisoheptadecanoyl-Diacylglycerol kinase, EC 2.7.1.107
   ATP + 1,2-Dianteisoheptadecanoyl-sn-glycerol <=> ADP + 1,2-dianteisoheptadecanoyl-sn-glycerol 3-phosphate  (cytosol)
   Genes: VN23_RS17360

43. anteisoheptadecanoyl-phosphatidate cytidylyltransferase, EC 2.7.7.41
   CTP + 1,2-dianteisoheptadecanoyl-sn-glycerol 3-phosphate <=> PPi + H+ + CDP-1,2-dianteisoheptadecanoylglycerol  (cytosol)
   Genes: VN23_RS05935 and VN23_RS05320

44. anteisoheptadecanoyl-CDPdiacylglycerol-serine O-phosphatidyltransferase, EC 2.7.8.8
   L-Serine + CDP-1,2-dianteisoheptadecanoylglycerol => CMP + 2 H+ + Dianteisoheptadecanoylphosphatidylserine  (cytosol)
   Genes: VN23_RS16385 and VN23_RS19280

45. anteisoheptadecanoyl-phosphatidylserine decarboxylase, EC 4.1.1.65
   2 H+ + Dianteisoheptadecanoylphosphatidylserine <=> CO2 + Dianteisoheptadecanoylphosphatidylethanolamine  (cytosol)
   Genes: VN23_RS19285

46. anteisoheptadecanoyl-CDPdiacylglycerol:sn-glycerol-3-phosphate 3-phosphatidyltransferase, EC 2.7.8.5
   Glycerol-3-phosphate + CDP-1,2-dianteisoheptadecanoylglycerol <=> CMP + Dianteisoheptadecanoylphosphatidylglycerophosphate  (cytosol)
   Genes: VN23_RS05325 and VN23_RS06050

47. anteisoheptadecanoyl-Phosphatidylglycerophosphate phosphohydrolase, EC 3.1.3.27
   H2O + Dianteisoheptadecanoylphosphatidylglycerophosphate => Phosphate + H+ + Dianteisoheptadecanoylphosphatidylglycerol  (cytosol)
   Genes: VN23_RS07070

48. anteisoheptadecanoyl-glycerol-3-phosphate O-acyltransferase, EC 2.3.1.15
   Glycerol-3-phosphate + fa12coa => CoA + 1-anteisoheptadecanoyl-sn-glycerol 3-phosphate  (cytosol)
   Genes: VN23_RS14930 and VN23_RS03065

49. 12-methyl-tetra-decanoyl-ACP:[acyl-carrier-protein] transferase, EC 2.3.1.0
   CoA + 2 H+ + 12-methyl-tetra-decanoyl-ACP <=> fa4coa + ACP  (cytosol)
   Genes: VN23_RS14920

50. anteisopentadecanoyl-glycerol-3-phosphate O-acyltransferase, EC 2.3.1.15
   Glycerol-3-phosphate + fa4coa => CoA + 1-anteisopentadecanoyl-sn-glycerol 3-phosphate  (cytosol)
   Genes: VN23_RS14930 and VN23_RS03065

51. anteisopentadecanoyl-1-acylglycerol-3-phosphate O-acyltransferase, EC 2.3.1.51
   fa4coa + 1-anteisopentadecanoyl-sn-glycerol 3-phosphate => CoA + H+ + 1,2-dianteisopentadecanoyl-sn-glycerol 3-phosphate  (cytosol)
   Genes: VN23_RS20730 and VN23_RS19195 and VN23_RS11300 and VN23_RS15395 and VN23_RS05315

52. anteisopentadecanoyl-phosphatidate cytidylyltransferase, EC 2.7.7.41
   CTP + 1,2-dianteisopentadecanoyl-sn-glycerol 3-phosphate <=> PPi + H+ + CDP-1,2-dianteisopentadecanoylglycerol  (cytosol)
   Genes: VN23_RS05935 and VN23_RS05320

53. anteisopentadecanoyl-CDPdiacylglycerol-serine O-phosphatidyltransferase, EC 2.7.8.8
   L-Serine + CDP-1,2-dianteisopentadecanoylglycerol => CMP + 2 H+ + Dianteisopentadecanoylphosphatidylserine  (cytosol)
   Genes: VN23_RS16385 and VN23_RS19280

54. anteisopentadecanoyl-phosphatidylserine decarboxylase, EC 4.1.1.65
   2 H+ + Dianteisopentadecanoylphosphatidylserine <=> CO2 + Dianteisopentadecanoylphosphatidylethanolamine  (cytosol)
   Genes: VN23_RS19285

55. anteisopentadecanoyl-CDPdiacylglycerol:sn-glycerol-3-phosphate 3-phosphatidyltransferase, EC 2.7.8.5
   Glycerol-3-phosphate + CDP-1,2-dianteisopentadecanoylglycerol <=> CMP + Dianteisopentadecanoylphosphatidylglycerophosphate  (cytosol)
   Genes: VN23_RS05325 and VN23_RS06050

56. anteisopentadecanoyl-Phosphatidylglycerophosphate phosphohydrolase, EC 3.1.3.27
   H2O + Dianteisopentadecanoylphosphatidylglycerophosphate => Phosphate + H+ + Dianteisopentadecanoylphosphatidylglycerol  (cytosol)
   Genes: VN23_RS07070

57. anteisopentadecanoyl-Diacylglycerol kinase, EC 2.7.1.107
   ATP + 1,2-Dianteisopentadecanoyl-sn-glycerol <=> ADP + 1,2-dianteisopentadecanoyl-sn-glycerol 3-phosphate  (cytosol)
   Genes: VN23_RS17360

58. 12-methyl-tridecanoyl-ACP:[acyl-carrier-protein] transferase, EC 2.3.1.0
   CoA + 2 H+ + 12-methyl-tridecanoyl-ACP <=> fa1coa + ACP  (cytosol)
   Genes: VN23_RS14920

59. isotetradecanoyl-1-acylglycerol-3-phosphate O-acyltransferase, EC 2.3.1.51
   fa1coa + 1-isotetradecanoyl-sn-glycerol 3-phosphate => CoA + H+ + 1,2-diisotetradecanoyl-sn-glycerol 3-phosphate  (cytosol)
   Genes: VN23_RS20730 and VN23_RS19195 and VN23_RS11300 and VN23_RS15395 and VN23_RS05315

60. isotetradecanoyl-phosphatidate cytidylyltransferase, EC 2.7.7.41
   CTP + 1,2-diisotetradecanoyl-sn-glycerol 3-phosphate <=> PPi + H+ + CDP-1,2-diisotetradecanoylglycerol  (cytosol)
   Genes: VN23_RS05935 and VN23_RS05320

61. isotetradecanoyl-CDPdiacylglycerol-serine O-phosphatidyltransferase, EC 2.7.8.8
   L-Serine + CDP-1,2-diisotetradecanoylglycerol => CMP + 2 H+ + Diisotetradecanoylphosphatidylserine  (cytosol)
   Genes: VN23_RS16385 and VN23_RS19280

62. isotetradecanoyl-phosphatidylserine decarboxylase, EC 4.1.1.65
   2 H+ + Diisotetradecanoylphosphatidylserine <=> CO2 + Diisotetradecanoylphosphatidylethanolamine  (cytosol)
   Genes: VN23_RS19285

63. isotetradecanoyl-CDPdiacylglycerol:sn-glycerol-3-phosphate 3-phosphatidyltransferase, EC 2.7.8.5
   Glycerol-3-phosphate + CDP-1,2-diisotetradecanoylglycerol <=> CMP + Diisotetradecanoylphosphatidylglycerophosphate  (cytosol)
   Genes: VN23_RS05325 and VN23_RS06050

64. isotetradecanoyl-Phosphatidylglycerophosphate phosphohydrolase, EC 3.1.3.27
   H2O + Diisotetradecanoylphosphatidylglycerophosphate => Phosphate + H+ + Diisotetradecanoylphosphatidylglycerol  (cytosol)
   Genes: VN23_RS07070

65. isotetradecanoyl-Diacylglycerol kinase, EC 2.7.1.107
   ATP + 1,2-Diisotetradecanoyl-sn-glycerol <=> ADP + 1,2-diisotetradecanoyl-sn-glycerol 3-phosphate  (cytosol)
   Genes: VN23_RS17360

66. isotetradecanoyl-glycerol-3-phosphate O-acyltransferase, EC 2.3.1.15
   Glycerol-3-phosphate + fa1coa => CoA + 1-isotetradecanoyl-sn-glycerol 3-phosphate  (cytosol)
   Genes: VN23_RS14930 and VN23_RS03065

67. 15-methyl-hexa-decanoyl-ACP:[acyl-carrier-protein] transferase, EC 2.3.1.0
   CoA + 2 H+ + 15-methyl-hexa-decanoyl-ACP <=> fa11coa + ACP  (cytosol)
   Genes: VN23_RS14920

68. isoheptadecanoyl-glycerol-3-phosphate O-acyltransferase, EC 2.3.1.15
   Glycerol-3-phosphate + fa11coa => CoA + 1-isoheptadecanoyl-sn-glycerol 3-phosphate  (cytosol)
   Genes: VN23_RS14930 and VN23_RS03065

69. isoheptadecanoyl-1-acylglycerol-3-phosphate O-acyltransferase, EC 2.3.1.51
   fa11coa + 1-isoheptadecanoyl-sn-glycerol 3-phosphate => CoA + H+ + 1,2-diisoheptadecanoyl-sn-glycerol 3-phosphate  (cytosol)
   Genes: VN23_RS20730 and VN23_RS19195 and VN23_RS11300 and VN23_RS15395 and VN23_RS05315

70. isoheptadecanoyl-Diacylglycerol kinase, EC 2.7.1.107
   ATP + 1,2-Diisoheptadecanoyl-sn-glycerol <=> ADP + 1,2-diisoheptadecanoyl-sn-glycerol 3-phosphate  (cytosol)
   Genes: VN23_RS17360

71. isoheptadecanoyl-phosphatidate cytidylyltransferase, EC 2.7.7.41
   CTP + 1,2-diisoheptadecanoyl-sn-glycerol 3-phosphate <=> PPi + H+ + CDP-1,2-diisoheptadecanoylglycerol  (cytosol)
   Genes: VN23_RS05935 and VN23_RS05320

72. isoheptadecanoyl-CDPdiacylglycerol-serine O-phosphatidyltransferase, EC 2.7.8.8
   L-Serine + CDP-1,2-diisoheptadecanoylglycerol => CMP + 2 H+ + Diisoheptadecanoylphosphatidylserine  (cytosol)
   Genes: VN23_RS16385 and VN23_RS19280

73. isoheptadecanoyl-phosphatidylserine decarboxylase, EC 4.1.1.65
   2 H+ + Diisoheptadecanoylphosphatidylserine <=> CO2 + Diisoheptadecanoylphosphatidylethanolamine  (cytosol)
   Genes: VN23_RS19285

74. isoheptadecanoyl-CDPdiacylglycerol:sn-glycerol-3-phosphate 3-phosphatidyltransferase, EC 2.7.8.5
   Glycerol-3-phosphate + CDP-1,2-diisoheptadecanoylglycerol <=> CMP + Diisoheptadecanoylphosphatidylglycerophosphate  (cytosol)
   Genes: VN23_RS05325 and VN23_RS06050

75. isoheptadecanoyl-Phosphatidylglycerophosphate phosphohydrolase, EC 3.1.3.27
   H2O + Diisoheptadecanoylphosphatidylglycerophosphate => Phosphate + H+ + Diisoheptadecanoylphosphatidylglycerol  (cytosol)
   Genes: VN23_RS07070

76. 3-methylbutanoyl-CoA:[acyl-carrier-protein] transferase, EC 2.3.1.0
   Isovaleryl-CoA + ACP <=> CoA + H+ + isovaleryl-ACP  (cytosol)
   Genes: VN23_RS14920

77. 3-methylbutanoyl-ACP:malonyl-[acyl-carrier-protein] C-acyltransferase (decarboxylating), EC 2.3.1.0
   Malonyl-acyl-carrierprotein- + isovaleryl-ACP => CO2 + ACP + 5-methyl-3-oxo-hexanoyl-ACP  (cytosol)
   Genes: VN23_RS14905 and VN23_RS14925

78. 5-methyl-3-oxo-hexanoyl-ACP:NADP+ oxidoreductase, EC 1.1.1.0
   NADPH + H+ + 5-methyl-3-oxo-hexanoyl-ACP <=> NADP + 5-methyl-3-hydroxy-hexanoyl-ACP  (cytosol)
   Genes: VN23_RS01220 and VN23_RS08480 and VN23_RS14915 and VN23_RS07445 and VN23_RS09705

79. 5-methyl-3-hydroxy-hexanoyl-ACP hydro-lyase, EC 4.2.1.0
   5-methyl-3-hydroxy-hexanoyl-ACP => H2O + 5-methyl-trans-hex-2-enoyl-ACP  (cytosol)

80. 5-methyl-trans-hex-2-enoyl-ACP:NAD+ oxidoreductase (A-specific), EC 1.3.1.0
   NADH + H+ + 5-methyl-trans-hex-2-enoyl-ACP => NAD + 5-methyl-hexanoyl-ACP  (cytosol)
   Genes: VN23_RS16410 and VN23_RS00645

81. 5-methyl-hexanoyl-ACP:malonyl-[acyl-carrier-protein] C-acyltransferase (decarboxylating), EC 2.3.1.0
   Malonyl-acyl-carrierprotein- + 5-methyl-hexanoyl-ACP => CO2 + ACP + 7-methyl-3-oxo-octanoyl-ACP  (cytosol)
   Genes: VN23_RS14905 and VN23_RS14925

82. 7-methyl-3-oxo-octanoyl-ACP:NADP+ oxidoreductase, EC 1.1.1.0
   NADPH + H+ + 7-methyl-3-oxo-octanoyl-ACP <=> NADP + 7-methyl-3-hydroxy-octanoyl-ACP  (cytosol)
   Genes: VN23_RS01220 and VN23_RS08480 and VN23_RS14915 and VN23_RS07445 and VN23_RS09705

83. 7-methyl-3-hydroxy-octanoyl-ACP hydro-lyase, EC 4.2.1.0
   7-methyl-3-hydroxy-octanoyl-ACP => H2O + 7-methyl-trans-oct-2-enoyl-ACP  (cytosol)

84. 7-methyl-trans-oct-2-enoyl-ACP:NAD+ oxidoreductase (A-specific), EC 1.3.1.0
   NADH + H+ + 7-methyl-trans-oct-2-enoyl-ACP => NAD + 7-methyl-octanoyl-ACP  (cytosol)
   Genes: VN23_RS16410 and VN23_RS00645

85. 7-methyl-octanoyl-ACP:malonyl-[acyl-carrier-protein] C-acyltransferase (decarboxylating), EC 2.3.1.0
   Malonyl-acyl-carrierprotein- + 7-methyl-octanoyl-ACP => CO2 + ACP + 9-methyl-3-oxo-decanoyl-ACP  (cytosol)
   Genes: VN23_RS14905 and VN23_RS14925

86. 9-methyl-3-oxo-decanoyl-ACP:NADP+ oxidoreductase, EC 1.1.1.0
   NADPH + H+ + 9-methyl-3-oxo-decanoyl-ACP <=> NADP + 9-methyl-3-hydroxy-decanoyl-ACP  (cytosol)
   Genes: VN23_RS01220 and VN23_RS08480 and VN23_RS14915 and VN23_RS07445 and VN23_RS09705

87. 9-methyl-3-hydroxy-decanoyl-ACP hydro-lyase, EC 4.2.1.0
   9-methyl-3-hydroxy-decanoyl-ACP => H2O + 9-methyl-trans-dec-2-enoyl-ACP  (cytosol)

88. 9-methyl-trans-dec-2-enoyl-ACP:NAD+ oxidoreductase (A-specific), EC 1.3.1.0
   NADH + H+ + 9-methyl-trans-dec-2-enoyl-ACP => NAD + 9-methyl-decanoyl-ACP  (cytosol)
   Genes: VN23_RS16410 and VN23_RS00645

89. 9-methyl-decanoyl-ACP:malonyl-[acyl-carrier-protein] C-acyltransferase (decarboxylating), EC 2.3.1.0
   Malonyl-acyl-carrierprotein- + 9-methyl-decanoyl-ACP => CO2 + ACP + 11-methyl-3-oxo-dodecanoyl-ACP  (cytosol)
   Genes: VN23_RS14905 and VN23_RS14925

90. 11-methyl-3-oxo-dodecanoyl-ACP:NADP+ oxidoreductase, EC 1.1.1.0
   NADPH + H+ + 11-methyl-3-oxo-dodecanoyl-ACP <=> NADP + 11-methyl-3-hydroxy-dodecanoyl-ACP  (cytosol)
   Genes: VN23_RS01220 and VN23_RS08480 and VN23_RS14915 and VN23_RS07445 and VN23_RS09705

91. 11-methyl-3-hydroxy-dodecanoyl-ACP hydro-lyase, EC 4.2.1.0
   11-methyl-3-hydroxy-dodecanoyl-ACP => H2O + 11-methyl-trans-dodec-2-enoyl-ACP  (cytosol)

92. 11-methyl-trans-dodec-2-enoyl-ACP:NAD+ oxidoreductase (A-specific), EC 1.3.1.0
   NADH + H+ + 11-methyl-trans-dodec-2-enoyl-ACP => NAD + 11-methyl-dodecanoyl-ACP  (cytosol)
   Genes: VN23_RS16410 and VN23_RS00645

93. 11-methyl-dodecanoyl-ACP:malonyl-[acyl-carrier-protein] C-acyltransferase (decarboxylating), EC 2.3.1.0
   Malonyl-acyl-carrierprotein- + 11-methyl-dodecanoyl-ACP => CO2 + ACP + 13-methyl-3-oxo-tetra-decanoyl-ACP  (cytosol)
   Genes: VN23_RS14905 and VN23_RS14925

94. 13-methyl-3-oxo-tetra-decanoyl-ACP:NADP+ oxidoreductase, EC 1.1.1.0
   NADPH + H+ + 13-methyl-3-oxo-tetra-decanoyl-ACP <=> NADP + 13-methyl-3-hydroxy-tetra-decanoyl-ACP  (cytosol)
   Genes: VN23_RS01220 and VN23_RS08480 and VN23_RS14915 and VN23_RS07445 and VN23_RS09705

95. 13-methyl-3-hydroxy-tetra-decanoyl-ACP hydro-lyase, EC 4.2.1.0
   13-methyl-3-hydroxy-tetra-decanoyl-ACP => H2O + 13-methyl-trans-tetra-dec-2-enoyl-ACP  (cytosol)

96. 13-methyl-trans-tetra-dec-2-enoyl-ACP:NAD+ oxidoreductase (A-specific), EC 1.3.1.0
   NADH + H+ + 13-methyl-trans-tetra-dec-2-enoyl-ACP => NAD + 13-methyl-tetra-decanoyl-ACP  (cytosol)
   Genes: VN23_RS16410 and VN23_RS00645

97. 13-methyl-tetra-decanoyl-ACP:malonyl-[acyl-carrier-protein] C-acyltransferase (decarboxylating), EC 2.3.1.0
   Malonyl-acyl-carrierprotein- + 13-methyl-tetra-decanoyl-ACP => CO2 + ACP + 15-methyl-3-oxo-hexa-decanoyl-ACP  (cytosol)
   Genes: VN23_RS14905 and VN23_RS14925

98. 15-methyl-3-oxo-hexa-decanoyl-ACP:NADP+ oxidoreductase, EC 1.1.1.0
   NADPH + H+ + 15-methyl-3-oxo-hexa-decanoyl-ACP <=> NADP + 15-methyl-3-hydroxy-hexa-decanoyl-ACP  (cytosol)
   Genes: VN23_RS01220 and VN23_RS08480 and VN23_RS14915 and VN23_RS07445 and VN23_RS09705

99. 15-methyl-3-hydroxy-hexa-decanoyl-ACP hydro-lyase, EC 4.2.1.0
   15-methyl-3-hydroxy-hexa-decanoyl-ACP => H2O + 15-methyl-trans-hexa-dec-2-enoyl-ACP  (cytosol)

100. 15-methyl-trans-hexa-dec-2-enoyl-ACP:NAD+ oxidoreductase (A-specific), EC 1.3.1.0
   NADH + H+ + 15-methyl-trans-hexa-dec-2-enoyl-ACP => NAD + 15-methyl-hexa-decanoyl-ACP  (cytosol)
   Genes: VN23_RS16410 and VN23_RS00645

101. 4-methyl-3-oxo-pentanoyl-ACP:NADP+ oxidoreductase, EC 1.1.1.0
   NADPH + H+ + 4-methyl-3-oxo-pentanoyl-ACP <=> NADP + 4-methyl-3-hydroxy-pentanoyl-ACP  (cytosol)
   Genes: VN23_RS01220 and VN23_RS08480 and VN23_RS14915 and VN23_RS07445 and VN23_RS09705

102. 4-methyl-3-oxo-hexanoyl-ACP:NADP+ oxidoreductase, EC 1.1.1.0
   NADPH + H+ + 4-methyl-3-oxo-hexanoyl-ACP <=> NADP + 4-methyl-3-hydroxy-hexanoyl-ACP  (cytosol)
   Genes: VN23_RS01220 and VN23_RS08480 and VN23_RS14915 and VN23_RS07445 and VN23_RS09705